Carbohydrate-active enzymes of one genome, by CAZy family (locus or protein name [GenBank protein]).
Glycoside Hydrolases (GH) in 74 proteins; GlycosylTransferases (GT) in 41 proteins; Polysaccharide Lyases (PL) in 1 proteins; Carbohydrate Esterases (CE) in 5 proteins; Carbohydrate-Binding Modules (CBM) in 14 proteins

GH2 (2): EBA09_03480 [QBN56486.1]; EBA09_10855 [QBN59464.1]
GH3 (6): EBA09_17040 [QBN58489.1]; EBA09_21630 [QBN59137.1]; EBA09_10850 [QBN57567.1]; EBA09_11930 [QBN59477.1]; EBA09_19875 [QBN58910.1]; EBA09_11265 [QBN57631.1]
GH5 (4): EBA09_00185 [QBN56024.1]; EBA09_00170 [QBN56023.1]; EBA09_00195 [QBN56025.1]; EBA09_17010 [QBN59553.1]
GH5+CBM2 (1): EBA09_03090 [QBN56428.1]
GH5+CBM63 (1): EBA09_02960 [QBN56412.1]
GH6 (1): EBA09_02965 [QBN56413.1]
GH10 (1): EBA09_21695 [QBN59146.1]
GH12 (1): EBA09_18345 [QBN59568.1]
GH13 (3): EBA09_18260 [QBN58675.1]; EBA09_01870 (TreY) [QBN56259.1]; EBA09_00600 (TreS) [QBN56074.1]
GH15 (2): EBA09_09730 [QBN57399.1]; EBA09_20975 [QBN59051.1]
GH18 (1): EBA09_10870 [QBN57568.1]
GH23 (2): EBA09_18640 [QBN58727.1]; EBA09_13795 [QBN58005.1]
GH23+CBM50 (2): EBA09_08035 [QBN57143.1]; EBA09_05400 [QBN56767.1]
GH28 (2): EBA09_14140 [QBN58058.1]; EBA09_03315 [QBN56463.1]
GH29 (2): EBA09_10875 [QBN57569.1]; EBA09_11120 [QBN57608.1]
GH30 (1): EBA09_04650 [QBN56656.1]
GH33 (1): EBA09_10710 [QBN57548.1]
GH35 (5): EBA09_13240 (fragment) [QBN57929.1]; EBA09_13235 (fragment) [QBN57928.1]; EBA09_13230 (fragment) [QBN57927.1]; EBA09_13245 (fragment) [QBN57930.1]; EBA09_10735 [QBN57552.1]
GH37 (1): EBA09_03030 (TreA) [QBN56421.1]
GH43 (2): EBA09_21725 [QBN59149.1]; EBA09_13285 [QBN57938.1]
GH43+CBM91 (1): EBA09_21625 [QBN59634.1]
GH51 (1): EBA09_10025 [QBN59452.1]
GH67 (1): EBA09_21610 [QBN59134.1]
GH73 (1): EBA09_16000 (FlgJ) [QBN58325.1]
GH77 (1): EBA09_01865 (MalQ) [QBN59308.1]
GH84 (1): EBA09_20235 [QBN58956.1]
GH89 (1): EBA09_03485 [QBN56487.1]
GH92 (1): EBA09_10745 [QBN57553.1]
GH94 (1): EBA09_21420 [QBN59628.1]
GH98+CBM35 (1): EBA09_04150 [QBN56581.1]
GH103 (3): EBA09_21910 [QBN59175.1]; EBA09_03320 (MltB) [QBN56464.1]; EBA09_20890 [QBN59038.1]
GH104 (1): EBA09_09370 [QBN57351.1]
GH108 (1): EBA09_08605 [QBN57237.1]
GH113 (1): EBA09_18420 [QBN59569.1]
GH115 (1): EBA09_21415 [QBN59104.1]
GH121 (1): EBA09_13280 [QBN57937.1]
GH125 (1): EBA09_10750 [QBN57554.1]
GH144 (1): EBA09_14440 [QBN58105.1]
GH158 (1): EBA09_04005 [QBN59339.1]
GH186 (1): EBA09_21845 [QBN59169.1]
GHnc (3): EBA09_01790 [QBN56247.1]; EBA09_05635 (MltG) [QBN56803.1]; EBA09_03325 [QBN56465.1]
GHnc+GH13 (1): EBA09_00605 [QBN56075.1]
GT2 (11): EBA09_03530 (PgaC) [QBN56494.1]; EBA09_18855 [QBN58761.1]; EBA09_18445 [QBN58696.1]; EBA09_02525 [QBN56360.1]; EBA09_20115 [QBN58941.1]; EBA09_19460 [QBN58854.1]; EBA09_03120 (MdoH) [QBN56431.1]; EBA09_18435 [QBN58694.1]; EBA09_21005 [QBN59055.1]; EBA09_11005 [QBN57592.1]; EBA09_09060 [QBN57306.1]
GT2+GT2 (1): EBA09_16105 [QBN58345.1]
GT2+GTnc (1): EBA09_10600 [QBN57529.1]
GT4 (6): EBA09_09090 [QBN57310.1]; EBA09_18040 [QBN58642.1]; EBA09_09095 [QBN57311.1]; EBA09_18865 (fragment) [QBN58763.1]; EBA09_05245 [QBN56749.1]; EBA09_13030 [QBN57896.1]
GT5 (1): EBA09_01850 (GlgA) [QBN56256.1]
GT9 (1): EBA09_05470 [QBN56776.1]
GT19 (1): EBA09_11705 [QBN59474.1]
GT20 (1): EBA09_09725 (OtsA) [QBN57398.1]
GT25 (1): EBA09_00650 [QBN56084.1]
GT26 (1): EBA09_13055 [QBN59495.1]
GT28 (1): EBA09_03930 (MurG) [QBN56553.1]
GT30 (1): EBA09_18025 [QBN58639.1]
GT32 (1): EBA09_13390 [QBN57949.1]
GT41 (1): EBA09_04700 [QBN56664.1]
GT51 (3): EBA09_11000 [QBN57591.1]; EBA09_17585 [QBN58574.1]; EBA09_10605 (MrcB) [QBN57530.1]
GT70 (1): EBA09_13045 [QBN57899.1]
GT94 (1): EBA09_13035 [QBN57897.1]
GT119 (2): EBA09_03925 (FtsW) [QBN56552.1]; EBA09_03295 (RodA) [QBN56460.1]
GT121 (2): EBA09_02520 [QBN56359.1]; EBA09_18035 [QBN58641.1]
GTnc (2): EBA09_03650 [QBN56509.1]; EBA09_18485 [QBN58701.1]
PL4 (1): EBA09_18335 [QBN58685.1]
CE4+GH153 (1): EBA09_03535 (PgaB) [QBN56495.1]
CE8 (1): EBA09_14150 [QBN58059.1]
CE9 (1): EBA09_03515 (NagA) [QBN59333.1]
CE11 (1): EBA09_03960 [QBN56559.1]
CE20 (1): EBA09_21615 [QBN59135.1]
CBM32 (1): EBA09_14460 [QBN58109.1]
CBM48+GH13 (5): EBA09_09580 (GlgX) [QBN57379.1]; EBA09_00595 (GlgB) [QBN59288.1]; EBA09_01860 (TreZ) [QBN56258.1]; EBA09_01855 [QBN56257.1]; EBA09_01880 (GlgX) [QBN56261.1]
CBM50 (2): EBA09_02495 [QBN56355.1]; EBA09_09265 [QBN57338.1]

The entry described above is Xanthomonas oryzae pv. oryzae CFBP7324.